L-arginine biosynthesis in Rhodococcus equi 103S

Class: Amino-acid biosynthesis. Proteins placed by automatic annotation (unreviewed entries).

Sub-pathway: N(2)-acetyl-L-ornithine from L-glutamate
Step 1 of 4: amino-acid N-acetyltransferase (EC 2.3.1.1); glutamate N-acetyltransferase (EC 2.3.1.35). Genes: argJ (REQ_24880, A0A3S5Y7J7)
  L-glutamate + acetyl-CoA = N-acetyl-L-glutamate + CoA + H(+) [RHEA:24292]
  N(2)-acetyl-L-ornithine + L-glutamate = N-acetyl-L-glutamate + L-ornithine [RHEA:15349]
Step 2 of 4: acetylglutamate kinase (EC 2.7.2.8). Genes: argB (REQ_24870, A0A3S5Y7G4)
  N-acetyl-L-glutamate + ATP = N-acetyl-L-glutamyl 5-phosphate + ADP [RHEA:14629]
Step 3 of 4: N-acetyl-gamma-glutamyl-phosphate reductase (EC 1.2.1.38). Genes: argC (REQ_24890, A0A3S5Y7Q9)
  N-acetyl-L-glutamate 5-semialdehyde + phosphate + NADP(+) = N-acetyl-L-glutamyl 5-phosphate + NADPH + H(+) [RHEA:21588]
Step 4 of 4: acetylornithine transaminase (EC 2.6.1.11). Genes: argD (REQ_24860, A0A3S5Y7J2)
  N(2)-acetyl-L-ornithine + 2-oxoglutarate = N-acetyl-L-glutamate 5-semialdehyde + L-glutamate [RHEA:18049]

Sub-pathway: carbamoyl phosphate from bicarbonate
Step 1 of 1: carbamoyl-phosphate synthase (glutamine-hydrolyzing) (EC 6.3.5.5). Genes: carA (REQ_21670, A0A3S5Y6V0)
  hydrogencarbonate + L-glutamine + 2 ATP + H2O = carbamoyl phosphate + L-glutamate + 2 ADP + phosphate + 2 H(+) [RHEA:18633]
  L-glutamine + H2O = L-glutamate + NH4(+) [RHEA:15889]
Step 1 of 1: carbamoyl-phosphate synthase (glutamine-hydrolyzing) (EC 6.3.5.5); carbamoyl-phosphate synthase (ammonia) (EC 6.3.4.16). Genes: carB (REQ_21680, A0A3S5Y6P2)
  hydrogencarbonate + L-glutamine + 2 ATP + H2O = carbamoyl phosphate + L-glutamate + 2 ADP + phosphate + 2 H(+) [RHEA:18633]
  hydrogencarbonate + NH4(+) + 2 ATP = carbamoyl phosphate + 2 ADP + phosphate + 2 H(+) [RHEA:18029]

Sub-pathway: L-arginine from L-ornithine and carbamoyl phosphate
Step 2 of 3: argininosuccinate synthase (EC 6.3.4.5). Genes: argG (REQ_24830, A0A3S5Y7R0)
  L-citrulline + L-aspartate + ATP = 2-(N(omega)-L-arginino)succinate + AMP + diphosphate + H(+) [RHEA:10932]
Step 3 of 3: argininosuccinate lyase (EC 4.3.2.1). Genes: argH (REQ_24820, A0A3S5Y7I8)
  2-(N(omega)-L-arginino)succinate = fumarate + L-arginine [RHEA:24020]

Not placed at a step:
Other members. Genes: argR (REQ_24840, A0A3S5Y7I0)
